Organism: Solanum lycopersicum
Source: MapMan bin assignment (PLAZA 5.0)

Genes assigned to this bin (1):
- Solyc07g053440.4

MapMan bin: RNA biosynthesis > transcriptional regulation > transcriptional repression > transcriptional co-repressor (ECAP)
Identifier: 15.5.51.2
Parent bin: RNA biosynthesis > transcriptional regulation > transcriptional repression
